Protein biosynthesis > ribosome biogenesis > small ribosomal subunit (SSU) > SSU processome > pre-40S ribosomal subunit nuclear assembly > UtpB module > assembly factor (UTP21)
Schrenkiella parvula, MapMan bin assignment (PLAZA 5.0)

Identifier: 17.1.3.2.1.3.2
Parent bin: Protein biosynthesis > ribosome biogenesis > small ribosomal subunit (SSU) > SSU processome > pre-40S ribosomal subunit nuclear assembly > UtpB module

Genes assigned to this bin (1):
- Sp6g04020
